Histidine metabolism in Solibaculum mannosilyticum
Subsystem of 2751154.3 (emmamglass/ProbioticsAndWomensHealth), a genome-scale metabolic model of Solibaculum mannosilyticum. It holds 11 reactions and 13 genes.
The model file names no subsystems; reactions are grouped by the subsystem or pathway that their identifiers have in BiGG, VMH, KEGG or MetaCyc, so a group may be only a fragment of its pathway.
The model names genes by KEGG entries, such as capr:EQM14_08130. These are probably homologs, not this organism's own genes.

1. Phosphoribosyladenosine Triphosphate:Pyrophosphate Phosphoribosyltransferase (rxn19213_c), EC 2.4.2.17
   ATP + PRPP -> Phosphoribosyl-ATP + PPi + H+  (cytosol)
   Genes: capr:EQM14_08130 or eha:Ethha_1441

2. Phosphoribosyl-Atp Pyrophosphatase (rxn19898_c), EC 3.6.1.31
   H2O + Phosphoribosyl-ATP -> Phosphoribosyl-AMP + PPi + 2 H+  (cytosol)
   Genes: bpro:PMF13cell1_01204

3. 1-(5-phospho-D-ribosyl)-AMP 1,6-hydrolase (rxn30697_c), EC 3.5.4.19
   H2O + Phosphoribosyl-AMP <-> phosphoribosylformiminoaicar-phosphate  (cytosol)
   Genes: rch:RUM_19750

4. 1-(5-Phosphoribosyl)-5-[(5-Phosphoribosylamino)Methylideneamino]Imidazole-4-Carboxamide Ketol-Isomerase (rxn20608_c), EC 5.3.1.16
   phosphoribosylformiminoaicar-phosphate <-> phosphoribulosylformimino-AICAR-phosphate  (cytosol)
   Genes: eha:Ethha_1436

5. GLUTAMIDOTRANS-RXN (rxn19830_c), EC 2.4.2.-, 4.1.3.-, 4.3.2.10
   phosphoribulosylformimino-AICAR-phosphate + L-Glutamine -> D-erythro-imidazol-glycerol-phosphate + AICAR + L-Glutamate + H+  (cytosol)
   Genes: capr:EQM14_06195 or rix:RO1_22350

6. 5-Amino-2-oxopentanoate:2-oxoglutarate aminotransferase (rxn38148_c), EC 2.6.1.9
   imidazole acetol-phosphate + L-Glutamate <-> L-histidinol-phosphate + 2-Oxoglutarate  (cytosol)
   Genes: capr:EQM14_08115

7. HISTIDPHOS-RXN (rxn30698_c), EC 3.1.3.15
   H2O + L-histidinol-phosphate -> Phosphate + L-Histidinol  (cytosol)
   Genes: dae:Dtox_1038 or capr:EQM14_08350

8. Histidinol dehydrogenase (rxn19896_c), EC 1.1.1.23
   L-Histidinol + NAD <-> NADH + H+ + L-Histidinal  (cytosol)
   Genes: ccel:CCDG5_1033

9. Histidinal dehydrogenase (rxn19892_c), EC 1.1.1.23
   L-Histidinal + H2O + NAD <-> L-Histidine + NADH + 2 H+  (cytosol)
   Genes: ccel:CCDG5_1033

10. D-erythro-1-(Imidazol-4-yl)glycerol 3-phosphate hydro-lyase (rxn30708_c), EC 4.2.1.19
   D-erythro-imidazol-glycerol-phosphate -> H2O + imidazole acetol-phosphate  (cytosol)
   Genes: capr:EQM14_08110

11. 4-imidazolone-5-propanoate amidohydrolase (rxn01642_c), EC 3.5.2.7
   4-Imidazolone-5-propanoate + H2O -> N-Formimino-L-glutamate  (cytosol)
   Genes: dov:DSCO28_45330

Genes: capr:EQM14_08130, eha:Ethha_1441, capr:EQM14_08115, capr:EQM14_06195, rix:RO1_22350, ccel:CCDG5_1033, dov:DSCO28_45330, capr:EQM14_08110, eha:Ethha_1436, dae:Dtox_1038, capr:EQM14_08350, bpro:PMF13cell1_01204, rch:RUM_19750